Carbohydrate-active enzymes of one genome, by CAZy family (locus or protein name [GenBank protein]).
Glycoside Hydrolases (GH) in 40 proteins; GlycosylTransferases (GT) in 73 proteins; Carbohydrate Esterases (CE) in 4 proteins; Auxiliary Activitys (AA) in 4 proteins; Carbohydrate-Binding Modules (CBM) in 13 proteins

GH2 (1): AM256_03080 [ALB92691.1]
GH3 (3): AM256_12785 [ALB94393.1]; AM256_27130 [ALB97239.1]; AM256_07690 [ALB93509.1]
GH8 (1): AM256_26705 [ALB97166.1]
GH13 (2): AM256_07345 [ALB93448.1]; AM256_07320 [ALB95465.1]
GH15 (1): AM256_05815 [ALB93178.1]
GH15+CBM20 (1): AM256_18880 [ALB95773.1]
GH18+CBM5+CBM5 (1): AM256_09045 [ALB93747.1]
GH20 (1): AM256_02610 [ALB92604.1]
GH23 (3): AM256_01350 [ALB92378.1]; AM256_13900 [ALB94593.1]; AM256_26400 [ALB97108.1]
GH23+CBM50+CBM50 (1): AM256_07045 [ALB95462.1]
GH24 (2): AM256_05510 [ALB93127.1]; AM256_27165 [ALB97246.1]
GH32 (1): AM256_21030 [ALB96162.1]
GH36 (1): AM256_29765 [ALB97700.1]
GH37 (1): AM256_21730 [ALB96282.1]
GH39 (2): AM256_29180 [ALB97600.1]; AM256_08005 [ALB93568.1]
GH68 (1): AM256_21035 [ALB98000.1]
GH73 (1): AM256_01435 (FlgJ) [ALB92393.1]
GH77 (1): AM256_07325 [ALB93444.1]
GH79 (1): AM256_07390 [ALB93456.1]
GH87 (1): AM256_06370 [ALB93281.1]
GH92 (1): AM256_18965 [ALB95789.1]
GH102 (1): AM256_16065 [ALB94988.1]
GH103 (1): AM256_13245 [ALB94477.1]
GH176 (1): AM256_21530 [ALB96248.1]
GHnc (4): AM256_00030 [ALB92133.1]; AM256_22230 [ALB98027.1]; AM256_17260 [ALB95206.1]; AM256_10705 [ALB94039.1]
GHnc+GH13 (1): AM256_07350 [ALB93449.1]
GT1 (2): AM256_21000 [ALB97999.1]; AM256_25455 [ALB98089.1]
GT2 (19): AM256_28345 [ALB98134.1]; AM256_25445 [ALB96934.1]; AM256_20400 [ALB96041.1]; AM256_14150 [ALB95587.1]; AM256_11685 [ALB94204.1]; AM256_14135 [ALB95585.1]; AM256_26680 [ALB98101.1]; AM256_14100 [ALB94629.1]; AM256_21010 [ALB96158.1]; AM256_10510 [ALB94002.1]; AM256_30675 [ALB97857.1]; AM256_14145 [ALB94636.1]; AM256_05910 [ALB93195.1]; AM256_29400 [ALB97641.1]; AM256_20420 [ALB96045.1]; AM256_22070 [ALB98023.1]; AM256_30225 [ALB97784.1]; AM256_30700 [ALB97862.1]; AM256_30310 [ALB97796.1]
GT2+GT2 (1): AM256_14140 [ALB95586.1]
GT4 (17): AM256_06155 [ALB93240.1]; AM256_05885 [ALB95445.1]; AM256_14105 [ALB94630.1]; AM256_05900 [ALB93193.1]; AM256_28325 [ALB97448.1]; AM256_30655 [ALB97854.1]; AM256_12690 [ALB94380.1]; AM256_14825 [ALB94760.1]; AM256_10660 [ALB94030.1]; AM256_14800 [ALB94756.1]; AM256_14645 [ALB94728.1]; AM256_03060 [ALB92687.1]; AM256_17440 [ALB95238.1]; AM256_28330 [ALB97449.1]; AM256_03045 [ALB92684.1]; AM256_03125 [ALB92699.1]; AM256_30690 [ALB97860.1]
GT4+GT4 (1): AM256_27540 [ALB97308.1]
GT9 (8): AM256_30710 [ALB98178.1]; AM256_30695 [ALB97861.1]; AM256_13705 [ALB94557.1]; AM256_05890 [ALB93191.1]; AM256_20405 [ALB96042.1]; AM256_14085 [ALB94628.1]; AM256_03885 [ALB92835.1]; AM256_05905 [ALB93194.1]
GT19 (1): AM256_11290 [ALB94139.1]
GT20 (2): AM256_12700 [ALB94382.1]; AM256_05225 [ALB93077.1]
GT21 (2): AM256_12635 [ALB94371.1]; AM256_01510 [ALB95372.1]
GT28 (1): AM256_15940 [ALB94970.1]
GT30 (1): AM256_14075 [ALB94626.1]
GT41 (1): AM256_17490 [ALB95246.1]
GT51 (6): AM256_15680 [ALB94920.1]; AM256_11070 [ALB95536.1]; AM256_22780 [ALB96460.1]; AM256_30985 [ALB97910.1]; AM256_16745 [ALB95116.1]; AM256_19410 [ALB95871.1]
GT60 (1): AM256_18685 [ALB95739.1]
GT83 (1): AM256_10495 [ALB93999.1]
GT104 (1): AM256_12770 [ALB94390.1]
GT107+GT107 (1): AM256_14830 (fragment) [ALB94761.1]
GT112 (1): AM256_26210 [ALB97074.1]
GT119 (2): AM256_15945 [ALB94971.1]; AM256_00930 [ALB92297.1]
GT121 (1): AM256_05895 [ALB93192.1]
GTnc (3): AM256_28340 [ALB97451.1]; AM256_14650 [ALB94729.1]; AM256_20410 [ALB96043.1]
CE4 (1): AM256_11145 [ALB94111.1]
CE9 (1): AM256_02590 [ALB92600.1]
CE11 (2): AM256_15905 [ALB94963.1]; AM256_14725 [ALB94743.1]
AA10 (2): AM256_20775 [ALB96112.1]; AM256_17590 [ALB95265.1]
CBM13+CBM13+AA5 (2): AM256_07475 [ALB93471.1]; AM256_27080 [ALB97230.1]
CBM48+GH13 (3): AM256_07340 [ALB93447.1]; AM256_07335 [ALB93446.1]; AM256_07330 [ALB93445.1]
CBM50 (5): AM256_27885 [ALB97368.1]; AM256_07245 [ALB93431.1]; AM256_10345 [ALB93973.1]; AM256_10625 [ALB94023.1]; AM256_23480 [ALB96586.1]

This is Burkholderia pseudomallei vgh16R.